Glycerophospholipid metabolism - Ipomoea nil (Japanese morning glory)
KEGG pathway ini00564
Organism: Ipomoea nil (Japanese morning glory) (Eukaryotes > Plants > Eudicots > Morning-glory family)
Projected from a reference pathway through KEGG orthologs, so not all of it need apply to this organism.
Class: Metabolism > Lipid metabolism

## Phosphatidylethanolamine (PE) biosynthesis, ethanolamine => PE (module M00092, complete in this genome)
(1) Ethanolamine => Ethanolamine phosphate. ATP + Ethanolamine <=> ADP + Ethanolamine phosphate (R01468, EC 2.7.1.82). Catalysed by ethanolamine kinase: 109156518, 109151989; choline/ethanolamine kinase: 109170070, 109149486.
(2) Ethanolamine phosphate => CDP-ethanolamine. CTP + Ethanolamine phosphate <=> Diphosphate + CDP-ethanolamine (R02038, EC 2.7.7.14). Catalysed by ethanolamine-phosphate cytidylyltransferase: 109189907, 109181944, 109182994.
(3) CDP-ethanolamine => Phosphatidylethanolamine. CDP-ethanolamine + 1,2-Diacyl-sn-glycerol <=> CMP + Phosphatidylethanolamine (R02057, EC 2.7.8.1). Catalysed by ethanolaminephosphotransferase: 109176285, 109160972.

## Phosphatidylcholine (PC) biosynthesis, choline => PC (module M00090, partly present)
(1) Choline => Choline phosphate. ATP + Choline <=> ADP + Choline phosphate (R01021, EC 2.7.1.32). Catalysed by choline/ethanolamine kinase: 109170070, 109149486.
(2) Choline phosphate => CDP-choline. CTP + Choline phosphate <=> Diphosphate + CDP-choline (R01890, EC 2.7.7.15). Catalysed by choline-phosphate cytidylyltransferase: 109157140, 109187943, 109157393.
(3) CDP-choline => Phosphatidylcholine. Reaction R01321. No gene is listed for this step.

## Phosphatidylethanolamine (PE) biosynthesis, PA => PS => PE (module M00093, partly present)
(1) Phosphatidate => CDP-diacylglycerol. CTP + Phosphatidate <=> Diphosphate + CDP-diacylglycerol (R01799, EC 2.7.7.41). Catalysed by phosphatidate cytidylyltransferase: 109187556, 109175612, 109183371.
(2) CDP-diacylglycerol => Phosphatidylserine. Reaction R01800. No gene is listed for this step.
(3) Phosphatidylserine => Phosphatidylethanolamine. Phosphatidylserine <=> Phosphatidylethanolamine + CO2 (R02055, EC 4.1.1.65). Catalysed by phosphatidylserine decarboxylase: 109165452, 109164755, 109153204.

## Further reactions
Phosphatidyl-N-methylethanolamine => Phosphatidyl-N-dimethylethanolamine. S-Adenosyl-L-methionine + Phosphatidyl-N-methylethanolamine <=> S-Adenosyl-L-homocysteine + Phosphatidyl-N-dimethylethanolamine (R03424, EC 2.1.1.71). Catalysed by phosphatidyl-N-methylethanolamine N-methyltransferase: 109182046, 109177094.
Phosphatidyl-N-dimethylethanolamine => Phosphatidylcholine. S-Adenosyl-L-methionine + Phosphatidyl-N-dimethylethanolamine <=> S-Adenosyl-L-homocysteine + Phosphatidylcholine (R01320, EC 2.1.1.71). Catalysed by phosphatidyl-N-methylethanolamine N-methyltransferase: 109182046, 109177094.
Phosphatidylcholine => Phosphatidate. Phosphatidylcholine + H2O <=> Phosphatidate + Choline (R01310, EC 3.1.4.4). Catalysed by phospholipase D1/2: 109156163, 109167615, 109167616, 109175443, 109156367, 109165505, 109168139, 109155424, 109169301, 109174270, 109191865, 109179673, 109180983, 109182151, 109187592, 109184508, 109184083, 109172658; phospholipase D3/4: 109163757.
Phosphatidate => 1,2-Diacyl-sn-glycerol. Phosphatidate + H2O <=> 1,2-Diacyl-sn-glycerol + Orthophosphate (R02239, EC 3.1.3.4). Catalysed by phosphatidate phosphatase LPIN: 109170009, 109155990, 109180070, 109153057; diacylglycerol diphosphate phosphatase / phosphatidate phosphatase: 109168574, 109156833, 109168014, 109160951, 109177625.
1,2-Diacyl-sn-glycerol => Phosphatidate. ATP + 1,2-Diacyl-sn-glycerol <=> ADP + Phosphatidate (R02240, EC 2.7.1.107). Catalysed by diacylglycerol kinase (ATP): 109194077, 109190610, 109149753, 109187932, 109153885.
Phosphatidylcholine => Choline phosphate + 1,2-Diacyl-sn-glycerol. Phosphatidylcholine + H2O <=> 1,2-Diacyl-sn-glycerol + Choline phosphate (R01312, EC 3.1.4.3). Catalysed by phospholipase C: 109159680, 109163520, 109156077, 109164007.
Phosphatidylcholine => 1-Acyl-sn-glycero-3-phosphocholine. Phosphatidylcholine + H2O <=> 1-Acyl-sn-glycero-3-phosphocholine + Fatty acid (R01315, EC 3.1.1.4). Catalysed by secretory phospholipase A2: 109164029, 109182988; TAG lipase / steryl ester hydrolase / phospholipase A2 / LPA acyltransferase: 109181903, 109158961.
1-Acyl-sn-glycero-3-phosphocholine => Phosphatidylcholine. Acyl-CoA + 1-Acyl-sn-glycero-3-phosphocholine <=> CoA + Phosphatidylcholine (R01318, EC 2.3.1.23). Catalysed by lysophosphatidylcholine acyltransferase / lyso-PAF acetyltransferase: 109170340, 109149790, 109155957; lysophospholipid acyltransferase: 109152818, 109174758.
Phosphatidylcholine => 2-Acyl-sn-glycero-3-phosphocholine. Phosphatidylcholine + H2O <=> 2-Acyl-sn-glycero-3-phosphocholine + Fatty acid (R01316, EC 3.1.1.32). Catalysed by phospholipase A1: 109168610, 109155782, 109155789; phospholipase A1: 109160155, 109147432, 109177380.
sn-Glycero-3-phosphocholine => sn-Glycerol 3-phosphate + Choline. sn-Glycero-3-phosphocholine + H2O <=> Choline + sn-Glycerol 3-phosphate (R01030, EC 3.1.4.46). Catalysed by glycerophosphoryl diester phosphodiesterase: 109149699, 109162856; glycerophosphodiester phosphodiesterase: 109158331, 109175865, 109178799.
sn-Glycerol 3-phosphate <=> Glycerone phosphate. sn-Glycerol 3-phosphate + NAD+ <=> Glycerone phosphate + NADH + H+ (R00842, EC 1.1.1.8). Catalysed by glycerol-3-phosphate dehydrogenase (NAD+): 109181455, 109178282, 109161781, 109179302, 109180800.
1-Acyl-sn-glycerol 3-phosphate => Phosphatidate. Phosphatidate + CoA <=> 1-Acyl-sn-glycerol 3-phosphate + Acyl-CoA (R02241, EC 2.3.1.51). Catalysed by 1-acyl-sn-glycerol-3-phosphate acyltransferase: 109173230; lysocardiolipin and lysophospholipid acyltransferase: 109161556, 109149542; lysophospholipid acyltransferase: 109152818, 109174758; lysophosphatidic acid acyltransferase / lysophosphatidylinositol acyltransferase: 109161943, 109150906, 109154496, 109152416, 109152418, 109182019; TAG lipase / steryl ester hydrolase / phospholipase A2 / LPA acyltransferase: 109181903, 109158961.
sn-Glycerol 3-phosphate <=> Glycerone phosphate. sn-Glycerol 3-phosphate + FAD <=> Glycerone phosphate + FADH2 (R00848, EC 1.1.5.3). Catalysed by glycerol-3-phosphate dehydrogenase: 109188324.
sn-Glycerol 3-phosphate => 1-Acyl-sn-glycerol 3-phosphate. sn-Glycerol 3-phosphate + Acyl-CoA <=> 1-Acyl-sn-glycerol 3-phosphate + CoA (R00851, EC 2.3.1.15). Catalysed by glycerol-3-phosphate O-acyltransferase: 109152876, 109185340; glycerol-3-phosphate O-acyltransferase 3/4: 109147601; glycerol-3-phosphate acyltransferase: 109147677, 109188098, 109157717, 109171579, 109167329, DR05 (109158638), 109186185, 109150321.
CDP-glycerol => sn-Glycerol 3-phosphate. CDP-glycerol + H2O <=> CMP + sn-Glycerol 3-phosphate (R00855, EC 3.6.1.16). Catalysed by manganese-dependent ADP-ribose/CDP-alcohol diphosphatase: 109180078.
Acyl-CoA + sn-Glycerol 3-phosphate => 2-Acyl-sn-glycerol 3-phosphate. sn-Glycerol 3-phosphate + Acyl-CoA <=> 2-Acyl-sn-glycerol 3-phosphate + CoA (R06872, EC 2.3.1.198). Catalysed by glycerol-3-phosphate acyltransferase: 109147677, 109188098, 109157717, 109171579, 109167329, DR05, 109186185, 109150321.
Phosphatidylserine => 2-Acyl-sn-glycero-3-phosphoserine. Phosphatidylserine + H2O <=> 2-Acyl-sn-glycero-3-phosphoserine + Fatty acid (R04034, EC 3.1.1.32). Catalysed by phospholipase A1: 109168610, 109155782, 109155789; phospholipase A1: 109160155, 109147432, 109177380.
2-Acyl-sn-glycero-3-phosphocholine => sn-Glycero-3-phosphocholine. 2-Acyl-sn-glycero-3-phosphocholine + H2O <=> sn-Glycero-3-phosphocholine + Fatty acid (R02747, EC 3.1.1.5). Catalysed by lysophospholipase II: 109186543, 109146906, 109163640.
Phosphatidylethanolamine => Phosphatidate. Phosphatidylethanolamine + H2O <=> Ethanolamine + Phosphatidate (R02051, EC 3.1.4.4). Catalysed by phospholipase D1/2: 109156163, 109167615, 109167616, 109175443, 109156367, 109165505, 109168139, 109155424, 109169301, 109174270, 109191865, 109179673, 109180983, 109182151, 109187592, 109184508, 109184083, 109172658; phospholipase D3/4: 109163757.
Phosphatidylethanolamine => Ethanolamine phosphate + 1,2-Diacyl-sn-glycerol. Phosphatidylethanolamine + H2O <=> 1,2-Diacyl-sn-glycerol + Ethanolamine phosphate (R02052, EC 3.1.4.3). Catalysed by phospholipase C: 109159680, 109163520, 109156077, 109164007.
Ethanolamine phosphate => N-Methylethanolamine phosphate. S-Adenosyl-L-methionine + Ethanolamine phosphate <=> S-Adenosyl-L-homocysteine + N-Methylethanolamine phosphate (R02037, EC 2.1.1.103). Catalysed by phosphoethanolamine N-methyltransferase: 109150242, 109165441.
N-Methylethanolamine phosphate => Phosphodimethylethanolamine. S-Adenosyl-L-methionine + N-Methylethanolamine phosphate <=> S-Adenosyl-L-homocysteine + Phosphodimethylethanolamine (R06868, EC 2.1.1.103). Catalysed by phosphoethanolamine N-methyltransferase: 109150242, 109165441.
Phosphodimethylethanolamine => Choline phosphate. S-Adenosyl-L-methionine + Phosphodimethylethanolamine <=> S-Adenosyl-L-homocysteine + Choline phosphate (R06869, EC 2.1.1.103). Catalysed by phosphoethanolamine N-methyltransferase: 109150242, 109165441.
Phosphatidylethanolamine => 1-Acyl-sn-glycero-3-phosphoethanolamine. Phosphatidylethanolamine + H2O <=> 1-Acyl-sn-glycero-3-phosphoethanolamine + Fatty acid (R02053, EC 3.1.1.4). Catalysed by secretory phospholipase A2: 109164029, 109182988; TAG lipase / steryl ester hydrolase / phospholipase A2 / LPA acyltransferase: 109181903, 109158961.
sn-Glycero-3-phosphoethanolamine => Ethanolamine + sn-Glycerol 3-phosphate. sn-Glycero-3-phosphoethanolamine + H2O <=> Ethanolamine + sn-Glycerol 3-phosphate (R01470, EC 3.1.4.46). Catalysed by glycerophosphoryl diester phosphodiesterase: 109149699, 109162856; glycerophosphodiester phosphodiesterase: 109158331, 109175865, 109178799.
1-Acyl-sn-glycero-3-phosphoethanolamine => Phosphatidylethanolamine. Phosphatidylethanolamine + CoA <=> 1-Acyl-sn-glycero-3-phosphoethanolamine + Acyl-CoA (R04480, EC 2.3.1.23). Catalysed by lysophospholipid acyltransferase: 109152818, 109174758.
Phosphatidylethanolamine => 2-Acyl-sn-glycero-3-phosphoethanolamine. Phosphatidylethanolamine + H2O <=> 2-Acyl-sn-glycero-3-phosphoethanolamine + Fatty acid (R02054, EC 3.1.1.32). Catalysed by phospholipase A1: 109168610, 109155782, 109155789; phospholipase A1: 109160155, 109147432, 109177380.
2-Acyl-sn-glycero-3-phosphoethanolamine => sn-Glycero-3-phosphoethanolamine. 2-Acyl-sn-glycero-3-phosphoethanolamine + H2O <=> Fatty acid + sn-Glycero-3-phosphoethanolamine (R03417, EC 3.1.1.5). Catalysed by lysophospholipase II: 109186543, 109146906, 109163640.
Phosphatidylethanolamine => Phosphatidylserine. Phosphatidylethanolamine + L-Serine <=> Phosphatidylserine + Ethanolamine (R07376, EC 2.7.8.29). Catalysed by phosphatidylserine synthase 2: 109166049, 109160991.
CDP-diacylglycerol => Phosphatidylglycerophosphate. CDP-diacylglycerol + sn-Glycerol 3-phosphate <=> CMP + Phosphatidylglycerophosphate (R01801, EC 2.7.8.5). Catalysed by CDP-diacylglycerol---glycerol-3-phosphate 3-phosphatidyltransferase: 109187246, 109190218.
Phosphatidylglycerophosphate => Phosphatidylglycerol. Phosphatidylglycerophosphate + H2O <=> Phosphatidylglycerol + Orthophosphate (R02029, EC 3.1.3.27). Catalysed by phosphatidylglycerophosphatase: 109162082, 109187686.
Phosphatidylglycerol => 1,2-Diacyl-sn-glycerol + 1,2-Diacyl-sn-glycerol. Phosphatidylglycerol + H2O <=> 1,2-Diacyl-sn-glycerol + sn-Glycerol 3-phosphate (R02027, EC 3.1.4.3). Catalysed by phospholipase C: 109159680, 109163520, 109156077, 109164007.
CDP-diacylglycerol + Phosphatidylglycerol => Cardiolipin. Phosphatidylglycerol + CDP-diacylglycerol <=> Cardiolipin + CMP (R02030, EC 2.7.8.41). Catalysed by cardiolipin synthase (CMP-forming): 109170033.
Monolysocardiolipin => Cardiolipin. Acyl-CoA + Monolysocardiolipin <=> CoA + Cardiolipin (R09037, EC 2.3.1.-). Catalysed by monolysocardiolipin acyltransferase: 109181968, 109184821; lysocardiolipin and lysophospholipid acyltransferase: 109161556, 109149542.
CDP-diacylglycerol => 1-Phosphatidyl-D-myo-inositol. CDP-diacylglycerol + myo-Inositol <=> CMP + 1-Phosphatidyl-D-myo-inositol (R01802, EC 2.7.8.11). Catalysed by CDP-diacylglycerol--inositol 3-phosphatidyltransferase: 109162017, 109163466.
1-Acylglycerophosphoinositol => 1-Phosphatidyl-D-myo-inositol. Acyl-CoA + 1-Acylglycerophosphoinositol <=> CoA + 1-Phosphatidyl-D-myo-inositol (R09034, EC 2.3.1.-). Catalysed by lysocardiolipin and lysophospholipid acyltransferase: 109161556, 109149542; lysophospholipid acyltransferase: 109152818, 109174758; lysophosphatidic acid acyltransferase / lysophosphatidylinositol acyltransferase: 109161943, 109150906, 109154496, 109152416, 109152418, 109182019.
1-Acyl-sn-glycero-3-phosphoserine => Phosphatidylserine. Acyl-CoA + 1-Acyl-sn-glycero-3-phosphoserine <=> CoA + Phosphatidylserine (R09035, EC 2.3.1.-). Catalysed by lysophospholipid acyltransferase: 109152818, 109174758.
1-Acyl-sn-glycero-3-phosphoglycerol => Phosphatidylglycerol. Acyl-CoA + 1-Acyl-sn-glycero-3-phosphoglycerol <=> CoA + Phosphatidylglycerol (R09036, EC 2.3.1.-). Catalysed by lysophosphatidylcholine acyltransferase / lyso-PAF acetyltransferase: 109170340, 109149790, 109155957; lysocardiolipin and lysophospholipid acyltransferase: 109161556, 109149542; lysophospholipid acyltransferase: 109152818, 109174758.
L-Serine => Ethanolamine. L-Serine <=> Ethanolamine + CO2 (R12757, EC 4.1.1.-). Catalysed by serine decarboxylase: 109184826.

## Modules complete in this genome
Phosphatidylethanolamine (PE) biosynthesis, ethanolamine => PE (M00092)
